L-arginine degradation via ADI pathway in Marinobacter profundi

Class: Amino-acid degradation. Proteins placed by automatic annotation (unreviewed entries).

Sub-pathway: carbamoyl phosphate from L-arginine
Step 1 of 2: arginine deiminase (EC 3.5.3.6). Genes: arcA (CLH61_17055, A0A2G1UGR4)
  L-arginine + H2O = L-citrulline + NH4(+) [RHEA:19597]
